Organism: Cynara cardunculus var. scolymus. Proteins placed by automatic annotation (unreviewed entries).

Sub-pathway: L-threonine from L-aspartate
Step 1 of 5: aspartate kinase (EC 2.7.2.4). Genes: Ccrd_025631 (A0A103W4E9), Ccrd_003893 (A0A103XNQ3), Ccrd_012359 (A0A103YHM5), Ccrd_025637 (A0A124S3J0)
  L-aspartate + ATP = 4-phospho-L-aspartate + ADP [RHEA:23776]
Step 1 of 5: aspartate kinase (EC 2.7.2.4); homoserine dehydrogenase (EC 1.1.1.3). Genes: Ccrd_015084 (A0A103YCG7)
  L-aspartate + ATP = 4-phospho-L-aspartate + ADP [RHEA:23776]
  L-homoserine + NADP(+) = L-aspartate 4-semialdehyde + NADPH + H(+) [RHEA:15761]
Step 3 of 5: homoserine dehydrogenase (EC 1.1.1.3). Genes: Ccrd_006143 (A0A118JUW6)
  L-homoserine + NADP(+) = L-aspartate 4-semialdehyde + NADPH + H(+) [RHEA:15761]
Step 4 of 5: homoserine kinase (EC 2.7.1.39). Genes: Ccrd_025844 (A0A103U1R4)
  L-homoserine + ATP = O-phospho-L-homoserine + ADP + H(+) [RHEA:13985]
Step 5 of 5: threonine synthase (EC 4.2.3.1). Genes: Ccrd_003947 (A0A124SCK2), Ccrd_022507 (A0A124SE80)
  O-phospho-L-homoserine + H2O = L-threonine + phosphate [RHEA:10840]

Pathway: L-threonine biosynthesis (amino-acid biosynthesis) in Cynara cardunculus var. scolymus.
